Gluconeogenesis in Artemisia annua

Class: Carbohydrate biosynthesis. Proteins placed by automatic annotation (unreviewed entries).

Member: phosphoenolpyruvate carboxykinase (ATP) (EC 4.1.1.49). Genes: CTI12_AA404090 (A0A2U1M9T6), CTI12_AA024740 (A0A2U1QIY5)
  oxaloacetate + ATP = phosphoenolpyruvate + ADP + CO2 [RHEA:18617]
